Glycerolipid metabolism in Scophthalmus maximus

Class: Lipid metabolism. Proteins placed by automatic annotation (unreviewed entries).

Member: diacylglycerol kinase (ATP) (EC 2.7.1.107). Genes: SMAX5B_017234 (A0A2U9C4T6), SMAX5B_010230 (A0A2U9CAN0)
  a 1,2-diacyl-sn-glycerol + ATP = a 1,2-diacyl-sn-glycero-3-phosphate + ADP + H(+) [RHEA:10272]
  1,2-di-(9Z-octadecenoyl)-sn-glycerol + ATP = 1,2-di-(9Z-octadecenoyl)-sn-glycero-3-phosphate + ADP + H(+) [RHEA:40327]
Member: diacylglycerol kinase (ATP) (EC 2.7.1.107). Genes: SMAX5B_009504 (A0A2U9BZD9)
  a 1,2-diacyl-sn-glycerol + ATP = a 1,2-diacyl-sn-glycero-3-phosphate + ADP + H(+) [RHEA:10272]
  1,2-di-(9Z-octadecenoyl)-sn-glycerol + ATP = 1,2-di-(9Z-octadecenoyl)-sn-glycero-3-phosphate + ADP + H(+) [RHEA:40327]
  1-octadecanoyl-2-(5Z,8Z,11Z,14Z-eicosatetraenoyl)-sn-glycerol + ATP = 1-octadecanoyl-2-(5Z,8Z,11Z,14Z-eicosatetraenoyl)-sn-glycero-3-phosphate + ADP + H(+) [RHEA:40323]
Member: diacylglycerol kinase (ATP) (EC 2.7.1.107). Genes: SMAX5B_014071 (A0A2U9BGH8)
  a 1,2-diacyl-sn-glycerol + ATP = a 1,2-diacyl-sn-glycero-3-phosphate + ADP + H(+) [RHEA:10272]
  1,2-di-(9Z-octadecenoyl)-sn-glycerol + ATP = 1,2-di-(9Z-octadecenoyl)-sn-glycero-3-phosphate + ADP + H(+) [RHEA:40327]
  1-octadecanoyl-2-(5Z,8Z,11Z,14Z-eicosatetraenoyl)-sn-glycerol + ATP = 1-octadecanoyl-2-(5Z,8Z,11Z,14Z-eicosatetraenoyl)-sn-glycero-3-phosphate + ADP + H(+) [RHEA:40323]
  1,2-didecanoyl-sn-glycerol + ATP = 1,2-didecanoyl-sn-glycero-3-phosphate + ADP + H(+) [RHEA:43428]
Member: diacylglycerol kinase (ATP) (EC 2.7.1.107). Genes: SMAX5B_019778 (A0A2U9BSE1)
  a 1,2-diacyl-sn-glycerol + ATP = a 1,2-diacyl-sn-glycero-3-phosphate + ADP + H(+) [RHEA:10272]
  1,2-di-(9Z-octadecenoyl)-sn-glycerol + ATP = 1,2-di-(9Z-octadecenoyl)-sn-glycero-3-phosphate + ADP + H(+) [RHEA:40327]
  1-octadecanoyl-2-(9Z,12Z)-octadecadienoyl-sn-glycerol + ATP = 1-octadecanoyl-2-(9Z,12Z-octadecadienoyl)-sn-glycero-3-phosphate + ADP + H(+) [RHEA:40339]
  1,2-di-(5Z,8Z,11Z,14Z)-eicosatetraenoyl-sn-glycerol + ATP = 1,2-di-(5Z,8Z,11Z,14Z)-eicosatetraenoyl-sn-glycero-3-phosphate + ADP + H(+) [RHEA:40351]
  1-eicosanoyl-2-(5Z,8Z,11Z,14Z)-eicosatetraenoyl-sn-glycerol + ATP = 1-eicosanoyl-2-(5Z,8Z,11Z,14Z)-eicosatetraenoyl-sn-glycero-3-phosphate + ADP + H(+) [RHEA:40331]
  1-hexadecanoyl-2-(5Z,8Z,11Z,14Z-eicosatetraenoyl)-sn-glycerol + ATP = 1-hexadecanoyl-2-(5Z,8Z,11Z,14Z-eicosatetraenoyl)-sn-glycero-3-phosphate + ADP + H(+) [RHEA:40335]
  1,2-di-(9Z,12Z-octadecadienoyl)-sn-glycerol + ATP = 1,2-di-(9Z,12Z-octadecadienoyl)-sn-glycero-3-phosphate + ADP + H(+) [RHEA:40355]
Member: diacylglycerol O-acyltransferase (EC 2.3.1.20); retinol O-fatty-acyltransferase (EC 2.3.1.76). Genes: SMAX5B_012094 (A0A2U9AY86)
  1,2-di-(9Z-octadecenoyl)-sn-glycerol + (9Z)-octadecenoyl-CoA = 1,2,3-tri-(9Z-octadecenoyl)-glycerol + CoA [RHEA:38219]
  an acyl-CoA + a 1,2-diacyl-sn-glycerol = a triacyl-sn-glycerol + CoA [RHEA:10868]
  1-O-(9Z-octadecyl)-3-(9Z-octadecenoyl)-glycerol + (9Z)-octadecenoyl-CoA = 1-O-(9Z-octadecenyl)-2,3-di-(9Z-octadecenoyl)glycerol + CoA [RHEA:55344]
  2-(9Z-octadecenoyl)-glycerol + (9Z)-octadecenoyl-CoA = 1,2-di-(9Z-octadecenoyl)-sn-glycerol + CoA [RHEA:37911]
  1-(9Z-octadecenoyl)-glycerol + (9Z)-octadecenoyl-CoA = 1,2-di-(9Z-octadecenoyl)-glycerol + CoA [RHEA:37915]
  1,2-di-(9Z-octadecenoyl)-sn-glycerol + hexadecanoyl-CoA = 1,2-di-(9Z)-octadecenoyl-3-hexadecanoyl-sn-glycerol + CoA [RHEA:38163]
  13-cis-retinol + hexadecanoyl-CoA = 13-cis-retinyl hexadecanoate + CoA [RHEA:55296]
  2,3-di-(9Z)-octadecenoyl-sn-glycerol + (9Z)-octadecenoyl-CoA = 1,2,3-tri-(9Z-octadecenoyl)-glycerol + CoA [RHEA:38439]
  1-O-(9Z-octadecenyl)-glycerol + (9Z)-octadecenoyl-CoA = 1-O-(9Z-octadecyl)-3-(9Z-octadecenoyl)-glycerol + CoA [RHEA:55340]
  hexadecane-1,2-diol + 2 hexadecanoyl-CoA = 1,2-O,O-dihexadecanoyl-1,2-hexadecanediol + 2 CoA [RHEA:38211]
  1-octadecanoyl-2-(5Z,8Z,11Z,14Z-eicosatetraenoyl)-sn-glycerol + (9Z)-octadecenoyl-CoA = 1-octadecanoyl-2-(5Z,8Z,11Z,14Z)-eicosatetraenoyl-3-(9Z)-octadecenoyl-sn-glycerol + CoA [RHEA:38307]
  all-trans-retinol + hexadecanoyl-CoA = all-trans-retinyl hexadecanoate + CoA [RHEA:38175]
  hexadecan-1-ol + hexadecanoyl-CoA = hexadecyl hexadecanoate + CoA [RHEA:38167]
  1,2-di-(9Z-octadecenoyl)-glycerol + (9Z)-octadecenoate + H(+) = 1,2,3-tri-(9Z-octadecenoyl)-glycerol + H2O [RHEA:38379]
  all-trans-retinol + an acyl-CoA = an all-trans-retinyl ester + CoA [RHEA:11488]
  2-(9Z-octadecenoyl)-glycerol + hexadecanoyl-CoA = 1-hexadecanoyl-2-(9Z-octadecenoyl)-sn-glycerol + CoA [RHEA:38071]
  1,3-di-(9Z-octadecenoyl)-glycerol + (9Z)-octadecenoyl-CoA = 1,2,3-tri-(9Z-octadecenoyl)-glycerol + CoA [RHEA:38435]
  hexadecane-1,2-diol + hexadecanoyl-CoA = 2-hydroxyhexadecyl hexadecanoate + CoA [RHEA:38171]
Member: retinol O-fatty-acyltransferase (EC 2.3.1.76); diacylglycerol O-acyltransferase (EC 2.3.1.20). Genes: SMAX5B_015828 (A0A2U9CY44)
  1,2-di-(9Z-octadecenoyl)-sn-glycerol + (9Z)-octadecenoyl-CoA = 1,2,3-tri-(9Z-octadecenoyl)-glycerol + CoA [RHEA:38219]
  all-trans-retinol + an acyl-CoA = an all-trans-retinyl ester + CoA [RHEA:11488]
  1-octadecanoyl-2-(5Z,8Z,11Z,14Z-eicosatetraenoyl)-sn-glycerol + (9Z)-octadecenoyl-CoA = 1-octadecanoyl-2-(5Z,8Z,11Z,14Z)-eicosatetraenoyl-3-(9Z)-octadecenoyl-sn-glycerol + CoA [RHEA:38307]
  1-O-(9Z-octadecenyl)-glycerol + (9Z)-octadecenoyl-CoA = 1-O-(9Z-octadecyl)-3-(9Z-octadecenoyl)-glycerol + CoA [RHEA:55340]
  1,2-di-(9Z-octadecenoyl)-glycerol + (9Z)-octadecenoate + H(+) = 1,2,3-tri-(9Z-octadecenoyl)-glycerol + H2O [RHEA:38379]
  2-(9Z-octadecenoyl)-glycerol + hexadecanoyl-CoA = 1-hexadecanoyl-2-(9Z-octadecenoyl)-sn-glycerol + CoA [RHEA:38071]
  1,3-di-(9Z-octadecenoyl)-glycerol + (9Z)-octadecenoyl-CoA = 1,2,3-tri-(9Z-octadecenoyl)-glycerol + CoA [RHEA:38435]
  hexadecane-1,2-diol + 2 hexadecanoyl-CoA = 1,2-O,O-dihexadecanoyl-1,2-hexadecanediol + 2 CoA [RHEA:38211]
  1-O-(9Z-octadecyl)-3-(9Z-octadecenoyl)-glycerol + (9Z)-octadecenoyl-CoA = 1-O-(9Z-octadecenyl)-2,3-di-(9Z-octadecenoyl)glycerol + CoA [RHEA:55344]
  2,3-di-(9Z)-octadecenoyl-sn-glycerol + (9Z)-octadecenoyl-CoA = 1,2,3-tri-(9Z-octadecenoyl)-glycerol + CoA [RHEA:38439]
  1,2-di-(9Z-octadecenoyl)-sn-glycerol + hexadecanoyl-CoA = 1,2-di-(9Z)-octadecenoyl-3-hexadecanoyl-sn-glycerol + CoA [RHEA:38163]
  hexadecan-1-ol + hexadecanoyl-CoA = hexadecyl hexadecanoate + CoA [RHEA:38167]
  2-(9Z-octadecenoyl)-glycerol + (9Z)-octadecenoyl-CoA = 1,2-di-(9Z-octadecenoyl)-sn-glycerol + CoA [RHEA:37911]
  1-(9Z-octadecenoyl)-glycerol + (9Z)-octadecenoyl-CoA = 1,2-di-(9Z-octadecenoyl)-glycerol + CoA [RHEA:37915]
  13-cis-retinol + hexadecanoyl-CoA = 13-cis-retinyl hexadecanoate + CoA [RHEA:55296]
  an acyl-CoA + a 1,2-diacyl-sn-glycerol = a triacyl-sn-glycerol + CoA [RHEA:10868]
  hexadecane-1,2-diol + hexadecanoyl-CoA = 2-hydroxyhexadecyl hexadecanoate + CoA [RHEA:38171]
  all-trans-retinol + hexadecanoyl-CoA = all-trans-retinyl hexadecanoate + CoA [RHEA:38175]
Member: diacylglycerol kinase (ATP) (EC 2.7.1.107). Genes: SMAX5B_007062 (A0A2U9B0E9), SMAX5B_017166 (A0A2U9B6F4)
  1,2-di-(9Z-octadecenoyl)-sn-glycerol + ATP = 1,2-di-(9Z-octadecenoyl)-sn-glycero-3-phosphate + ADP + H(+) [RHEA:40327]
  a 1,2-diacyl-sn-glycerol + ATP = a 1,2-diacyl-sn-glycero-3-phosphate + ADP + H(+) [RHEA:10272]
Member: diacylglycerol kinase (ATP) (EC 2.7.1.107); ceramide kinase (EC 2.7.1.138); acylglycerol kinase (EC 2.7.1.94). Genes: SMAX5B_012837 (A0A2U9BYM8)
  1,2-di-(9Z-octadecenoyl)-sn-glycerol + ATP = 1,2-di-(9Z-octadecenoyl)-sn-glycero-3-phosphate + ADP + H(+) [RHEA:40327]
  a 1,2-diacyl-sn-glycerol + ATP = a 1,2-diacyl-sn-glycero-3-phosphate + ADP + H(+) [RHEA:10272]
  a 2-acylglycerol + ATP = a 2-acyl-sn-glycerol 3-phosphate + ADP + H(+) [RHEA:39847]
  an N-acylsphing-4-enine + ATP = an N-acylsphing-4-enine 1-phosphate + ADP + H(+) [RHEA:17929]
  a 1-acyl-sn-glycerol + ATP = a 1-acyl-sn-glycero-3-phosphate + ADP + H(+) [RHEA:33747]
  1-(5Z,8Z,11Z,14Z-eicosatetraenoyl)-sn-glycerol + ATP = 1-(5Z,8Z,11Z,14Z-eicosatetraenoyl)-sn-glycero-3-phosphate + ADP + H(+) [RHEA:43328]
  1-(9Z-octadecenoyl)-sn-glycerol + ATP = 1-(9Z-octadecenoyl)-sn-glycero-3-phosphate + ADP + H(+) [RHEA:41079]
  1-hexadecanoyl-sn-glycerol + ATP = 1-hexadecanoyl-sn-glycero-3-phosphate + ADP + H(+) [RHEA:43308]
  N-(hexanoyl)sphing-4-enine + ATP = N-hexanoylsphing-4-enine 1-phosphate + ADP + H(+) [RHEA:43312]
  2-(5Z,8Z,11Z,14Z-eicosatetraenoyl)-glycerol + ATP = 2-(5Z,8Z,11Z,14Z-eicosatetraenoyl)-sn-glycero-3-phosphate + ADP + H(+) [RHEA:43316]
  a monoacylglycerol + ATP = a monoacyl-sn-glycero-3-phosphate + ADP + H(+) [RHEA:19293]
Member: diacylglycerol kinase (ATP) (EC 2.7.1.107). Genes: SMAX5B_010635 (A0A2U9B313)
  1,2-di-(9Z-octadecenoyl)-sn-glycerol + ATP = 1,2-di-(9Z-octadecenoyl)-sn-glycero-3-phosphate + ADP + H(+) [RHEA:40327]
  a 1,2-diacyl-sn-glycerol + ATP = a 1,2-diacyl-sn-glycero-3-phosphate + ADP + H(+) [RHEA:10272]
  1-octadecanoyl-2-(5Z,8Z,11Z,14Z-eicosatetraenoyl)-sn-glycerol + ATP = 1-octadecanoyl-2-(5Z,8Z,11Z,14Z-eicosatetraenoyl)-sn-glycero-3-phosphate + ADP + H(+) [RHEA:40323]
Member: diacylglycerol kinase (ATP) (EC 2.7.1.107). Genes: SMAX5B_010249 (A0A2U9CCW7), SMAX5B_018128 (A0A2U9CGT1)
  1,2-di-(9Z-octadecenoyl)-sn-glycerol + ATP = 1,2-di-(9Z-octadecenoyl)-sn-glycero-3-phosphate + ADP + H(+) [RHEA:40327]
  a 1,2-diacyl-sn-glycerol + ATP = a 1,2-diacyl-sn-glycero-3-phosphate + ADP + H(+) [RHEA:10272]
  1-octadecanoyl-2-(5Z,8Z,11Z,14Z-eicosatetraenoyl)-sn-glycerol + ATP = 1-octadecanoyl-2-(5Z,8Z,11Z,14Z-eicosatetraenoyl)-sn-glycero-3-phosphate + ADP + H(+) [RHEA:40323]
  1,2-didecanoyl-sn-glycerol + ATP = 1,2-didecanoyl-sn-glycero-3-phosphate + ADP + H(+) [RHEA:43428]
Member: diacylglycerol kinase (ATP) (EC 2.7.1.107); alkylglycerol kinase (EC 2.7.1.93). Genes: SMAX5B_000896 (A0A2U9AW20)
  1,2-di-(9Z-octadecenoyl)-sn-glycerol + ATP = 1,2-di-(9Z-octadecenoyl)-sn-glycero-3-phosphate + ADP + H(+) [RHEA:40327]
  a 1,2-diacyl-sn-glycerol + ATP = a 1,2-diacyl-sn-glycero-3-phosphate + ADP + H(+) [RHEA:10272]
  1-octadecanoyl-2-(5Z,8Z,11Z,14Z-eicosatetraenoyl)-sn-glycerol + ATP = 1-octadecanoyl-2-(5Z,8Z,11Z,14Z-eicosatetraenoyl)-sn-glycero-3-phosphate + ADP + H(+) [RHEA:40323]
  1,2-didecanoyl-sn-glycerol + ATP = 1,2-didecanoyl-sn-glycero-3-phosphate + ADP + H(+) [RHEA:43428]
  1-O-alkyl-2-acyl-sn-glycerol + ATP = 1-O-alkyl-2-acyl-sn-glycero-3-phosphate + ADP + H(+) [RHEA:44072]
  a 1-O-alkyl-sn-glycerol + ATP = a 1-O-alkyl-sn-glycero-3-phosphate + ADP + H(+) [RHEA:16937]
  1-O-hexadecyl-sn-glycerol + ATP = 1-O-hexadecyl-sn-glycero-3-phosphate + ADP + H(+) [RHEA:41672]
  1-O-hexadecyl-2-acetyl-sn-glycerol + ATP = 1-O-hexadecyl-2-acetyl-sn-glycero-3-phosphate + ADP + H(+) [RHEA:41676]
  1-O-hexadecyl-2-(5Z,8Z,11Z,14Z-eicosatetraenoyl)-sn-glycerol + ATP = 1-O-hexadecyl-2-(5Z,8Z,11Z,14Z-eicosatetraenoyl)-sn-glycero-3-phosphate + ADP + H(+) [RHEA:40403]
  1-hexadecanoyl-2-(9Z-octadecenoyl)-sn-glycerol + ATP = 1-hexadecanoyl-2-(9Z-octadecenoyl)-sn-glycero-3-phosphate + ADP + H(+) [RHEA:43416]
  1-O-hexadecyl-2-(9Z-octadecenoyl)-sn-glycerol + ATP = 1-O-hexadecyl-2-(9Z-octadecenoyl)-sn-glycero-3-phosphate + ADP + H(+) [RHEA:40407]
  1,2-di-(5Z,8Z,11Z,14Z)-eicosatetraenoyl-sn-glycerol + ATP = 1,2-di-(5Z,8Z,11Z,14Z)-eicosatetraenoyl-sn-glycero-3-phosphate + ADP + H(+) [RHEA:40351]
  1-hexadecanoyl-2-(5Z,8Z,11Z,14Z-eicosatetraenoyl)-sn-glycerol + ATP = 1-hexadecanoyl-2-(5Z,8Z,11Z,14Z-eicosatetraenoyl)-sn-glycero-3-phosphate + ADP + H(+) [RHEA:40335]
  1-eicosanoyl-2-(5Z,8Z,11Z,14Z)-eicosatetraenoyl-sn-glycerol + ATP = 1-eicosanoyl-2-(5Z,8Z,11Z,14Z)-eicosatetraenoyl-sn-glycero-3-phosphate + ADP + H(+) [RHEA:40331]
  1-octadecanoyl-2-(9Z-octadecenoyl)-sn-glycerol + ATP = 1-octadecanoyl-2-(9Z-octadecenoyl)-sn-glycero-3-phosphate + ADP + H(+) [RHEA:43424]
  1-octadecanoyl-2-(4Z,7Z,10Z,13Z,16Z,19Z-docosahexaenoyl)-sn-glycerol + ATP = 1-octadecanoyl-2-(4Z,7Z,10Z,13Z,16Z,19Z-docosahexaenoyl)-sn-glycero-3-phosphate + ADP + H(+) [RHEA:40359]
  1-(9Z-octadecenoyl)-2-hexadecanoyl-sn-glycerol + ATP = 1-(9Z)-octadecenoyl-2-hexadecanoyl-sn-glycero-3-phosphate + ADP + H(+) [RHEA:43420]
  1,2-ditetradecanoyl-sn-glycerol + ATP = 1,2-ditetradecanoyl-sn-glycero-3-phosphate + ADP + H(+) [RHEA:43444]
Member: diacylglycerol kinase (ATP) (EC 2.7.1.107); alkylglycerol kinase (EC 2.7.1.93). Genes: SMAX5B_015022 (A0A2U9C0T3)
  1,2-di-(9Z-octadecenoyl)-sn-glycerol + ATP = 1,2-di-(9Z-octadecenoyl)-sn-glycero-3-phosphate + ADP + H(+) [RHEA:40327]
  a 1,2-diacyl-sn-glycerol + ATP = a 1,2-diacyl-sn-glycero-3-phosphate + ADP + H(+) [RHEA:10272]
  1-octadecanoyl-2-(5Z,8Z,11Z,14Z-eicosatetraenoyl)-sn-glycerol + ATP = 1-octadecanoyl-2-(5Z,8Z,11Z,14Z-eicosatetraenoyl)-sn-glycero-3-phosphate + ADP + H(+) [RHEA:40323]
  1,2-didecanoyl-sn-glycerol + ATP = 1,2-didecanoyl-sn-glycero-3-phosphate + ADP + H(+) [RHEA:43428]
  1-O-alkyl-2-acyl-sn-glycerol + ATP = 1-O-alkyl-2-acyl-sn-glycero-3-phosphate + ADP + H(+) [RHEA:44072]
  1-O-hexadecyl-sn-glycerol + ATP = 1-O-hexadecyl-sn-glycero-3-phosphate + ADP + H(+) [RHEA:41672]
  1-O-hexadecyl-2-acetyl-sn-glycerol + ATP = 1-O-hexadecyl-2-acetyl-sn-glycero-3-phosphate + ADP + H(+) [RHEA:41676]
  a 1-O-alkyl-sn-glycerol + ATP = a 1-O-alkyl-sn-glycero-3-phosphate + ADP + H(+) [RHEA:16937]
  1-O-hexadecyl-2-(5Z,8Z,11Z,14Z-eicosatetraenoyl)-sn-glycerol + ATP = 1-O-hexadecyl-2-(5Z,8Z,11Z,14Z-eicosatetraenoyl)-sn-glycero-3-phosphate + ADP + H(+) [RHEA:40403]
  1-hexadecanoyl-2-(9Z-octadecenoyl)-sn-glycerol + ATP = 1-hexadecanoyl-2-(9Z-octadecenoyl)-sn-glycero-3-phosphate + ADP + H(+) [RHEA:43416]
  1-O-hexadecyl-2-(9Z-octadecenoyl)-sn-glycerol + ATP = 1-O-hexadecyl-2-(9Z-octadecenoyl)-sn-glycero-3-phosphate + ADP + H(+) [RHEA:40407]
  1,2-dihexadecanoyl-sn-glycerol + ATP = 1,2-dihexadecanoyl-sn-glycero-3-phosphate + ADP + H(+) [RHEA:63324]
  2-(9Z-octadecenoyl)-glycerol + ATP = 2-(9Z-octadecenoyl)-sn-glycero-3-phosphate + ADP + H(+) [RHEA:63328]
